Gluconeogenesis in Fusarium austroafricanum

Class: Carbohydrate biosynthesis. Proteins placed by automatic annotation (unreviewed entries).

Member: pyruvate, water dikinase (EC 2.7.9.2). Genes: F53441_9559 (A0A8H4KAT2)
  pyruvate + ATP + H2O = phosphoenolpyruvate + AMP + phosphate + 2 H(+) [RHEA:11364]
Member: triose-phosphate isomerase (EC 5.3.1.1). Genes: F53441_497 (A0A8H4KUB9)
  D-glyceraldehyde 3-phosphate = dihydroxyacetone phosphate [RHEA:18585]
Member: pyruvate carboxylase (EC 6.4.1.1). Genes: F53441_1401 (A0A8H4P530)
  hydrogencarbonate + pyruvate + ATP = oxaloacetate + ADP + phosphate + H(+) [RHEA:20844]
